Gluconeogenesis in Sphingomonas glacialis

Class: Carbohydrate biosynthesis. Proteins placed by automatic annotation (unreviewed entries).

Member: phosphoenolpyruvate carboxykinase (GTP) (EC 4.1.1.32). Genes: pckG (EAH76_08635, A0A502FZG7)
  oxaloacetate + GTP = phosphoenolpyruvate + GDP + CO2 [RHEA:10388]
Member: glucose-6-phosphate isomerase (EC 5.3.1.9). Genes: pgi (EAH76_01870, A0A502G3N4)
  alpha-D-glucose 6-phosphate = beta-D-fructose 6-phosphate [RHEA:11816]
Member: triose-phosphate isomerase (EC 5.3.1.1). Genes: tpiA (EAH76_19395, A0A502FHP3)
  D-glyceraldehyde 3-phosphate = dihydroxyacetone phosphate [RHEA:18585]
